Organism: Synchytrium microbalum. Proteins placed by automatic annotation (unreviewed entries).

Member: triose-phosphate isomerase (EC 5.3.1.1). Genes: TPI1 (SmJEL517_g03049, A0A507C8D4)
  D-glyceraldehyde 3-phosphate = dihydroxyacetone phosphate [RHEA:18585]
Member: phosphoenolpyruvate carboxykinase (ATP) (EC 4.1.1.49). Genes: PCK1 (SmJEL517_g05778, A0A507BSV8), PCK1 (SmJEL517_g03516, A0A507BXX7)
  oxaloacetate + ATP = phosphoenolpyruvate + ADP + CO2 [RHEA:18617]
Member: pyruvate carboxylase (EC 6.4.1.1). Genes: SmJEL517_g05872 (A0A507BU70)
  hydrogencarbonate + pyruvate + ATP = oxaloacetate + ADP + phosphate + H(+) [RHEA:20844]

Pathway: gluconeogenesis (carbohydrate biosynthesis) in Synchytrium microbalum.
